GMP biosynthesis in Pannonibacter phragmitetus

Class: Purine metabolism. Proteins placed by automatic annotation (unreviewed entries).

Sub-pathway: GMP from XMP (L-Gln route)
Step 1 of 1: GMP synthase (glutamine-hydrolyzing) (EC 6.3.5.2). Genes: guaA (APZ00_19470, A0A0U3N7T5)
  XMP + L-glutamine + ATP + H2O = GMP + L-glutamate + AMP + diphosphate + 2 H(+) [RHEA:11680]
